A KEGG organism pathway
Organism: Borreliella afzelii Tom3107 (Prokaryotes > Bacteria > Spirochaetota > Borreliella)
Genes are placed on KEGG's reference pathway by orthology. The organism may not use every step.

[Interactions and regulation (reference wiring, genes placed by orthology)]
  beta-Lactam antibiotics inhibits P612_03775 [mrcA], P612_03705 [mrdA], P612_00675 [ftsI] and the complex of P612_00695 [acrB] + P612_00700 [acrA] + P612_00705 [tolC].
  beta-Lactam antibiotics indirectly activates P612_01635 [oppA] group (P612_01635 [oppA], P612_01645 [oppA], P612_04435 [oppA], P612_04700 [oppA], P612_01650 [oppB], P612_01655 [oppC], P612_01660 [oppD], P612_01665 [oppF]).
  P612_01635 [oppA] group indirectly activates P612_00010 [nagZ]/P612_03190 [nagZ].

[Genes]
  P612_00010: beta-N-acetylhexosaminidase [K01207; EC 3.2.1.52]
  P612_03190: beta-glucosidase [K01207; EC 3.2.1.52]
  P612_01635: ABC transporter substrate-binding protein [K15580]
  P612_01645: ABC transporter substrate-binding protein [K15580]
  P612_04435: ABC transporter substrate-binding protein [K15580]
  P612_04700: ABC transporter substrate-binding protein [K15580]
  P612_01650: ABC transporter [K15581]
  P612_01655: peptide ABC transporter permease [K15582]
  P612_01660: peptide ABC transporter ATPase [K15583]
  P612_01665: peptide ABC transporter ATPase [K10823]
  P612_00700: membrane protein [K03585]
  P612_00695: acriflavin resistance protein [K18138]
  P612_00705: transporter [K12340]
  P612_03775: penicillin-binding protein [K05366; EC 2.4.99.28, 3.4.16.4]
  P612_03705: penicillin-binding protein [K05515; EC 3.4.16.4]
  P612_00675: penicillin-binding protein [K03587; EC 3.4.16.4]

The pathway described above: beta-Lactam resistance - Borreliella afzelii Tom3107
KEGG pathway baft01501
Class: Human Diseases > Drug resistance: antimicrobial
